ecHumanGEM (ecModels, model): Phosphatidylinositol phosphate metabolism
Organism: Homo sapiens
43 reactions and 22 genes.

1. 1-Phosphatidylinositol-4-Phosphate 5-Kinase (RE2974N), EC 2.7.1.68
   1-phosphatidyl-1D-myo-inositol-3-phosphate + ATP => ADP + H+ + phosphatidylinositol-3,5-bisphosphate  (nucleus)

2. H8 Mannosyltransferase, Endoplasmic Reticulum (No1) (H8MTer_LNo1)
   dolichyl-phosphate-D-mannose [endoplasmic reticulum] + gpi heparan sulfate [endoplasmic reticulum] + 5.0875e-08 prot_Q86VD9 [cytosol] => dolichyl-phosphate [endoplasmic reticulum] + H+ [endoplasmic reticulum] + Mannosyl-3-(Phosphoethanolaminyl-Mannosyl)-Glucosaminyl-Acylphosphatidylinositol (M4A) [endoplasmic reticulum]
   Genes: PIGZ

3. H8 Mannosyltransferase, Endoplasmic Reticulum (No1) (H8MTer_UNo1)
   dolichyl-phosphate-D-mannose [endoplasmic reticulum] + gpi heparan sulfate [endoplasmic reticulum] + 5.0875e-08 prot_Q86VD9 [cytosol] => dolichyl-phosphate [endoplasmic reticulum] + H+ [endoplasmic reticulum] + Mannosyl-3-(Phosphoethanolaminyl-Mannosyl)-Glucosaminyl-Acylphosphatidylinositol (M4A)) [endoplasmic reticulum]
   Genes: PIGZ

4. M4A Transamidase, Endoplasmic Reticulum (No1) (M4ATAerNo1)
   glycophosphatidylinositol-(GPI)-anchored-protein-precursor [endoplasmic reticulum] + Mannosyl-3-(Phosphoethanolaminyl-Mannosyl)-Glucosaminyl-Acylphosphatidylinositol (M4A)) [endoplasmic reticulum] + 7.0146e-10 prot_O43292 [cytosol] + 7.0146e-10 prot_Q92643 [cytosol] + 7.0146e-10 prot_Q96S52 [cytosol] + 7.0146e-10 prot_Q9H490 [cytosol] => gpi [endoplasmic reticulum] + Mannosyl-3-(Phosphoethanolaminyl-Mannosyl)-Glucosaminyl-Acylphosphatidylinositol-Protein (M4A) [endoplasmic reticulum]
   Genes: PIGS and PIGU and PIGK and GPAA1

5. M4B Phosphoethanolaminyl Transferase, Endoplasmic Reticulum (No1) (M4BET2erNo1)
   mem2emgacpail heparan sulfate [endoplasmic reticulum] + PE-LD pool [endoplasmic reticulum] + 2.8935e-08 prot_Q07326 [cytosol] + 2.8935e-08 prot_Q5H8A4 [cytosol] => 1,2-diacylglycerol-LD-PE pool [endoplasmic reticulum] + Mannosyl-3-(Phosphoethanolaminyl-Mannosyl)-Glucosaminyl-Acylphosphatidylinositol (M4A)) [endoplasmic reticulum]
   Genes: PIGF and PIGG

6. 1-Phosphatidylinositol 4-Kinase (arm) (arm_RE2972G)
   1-phosphatidyl-1D-myo-inositol-5-phosphate + ATP => pmet_RE2972G  (Golgi apparatus)
   Genes: PI4KB or PI4KA

7. 1-Phosphatidylinositol 4-Kinase (No1) (RE2972GNo1)
   7.7809e-07 prot_Q9UBF8 [cytosol] + pmet_RE2972G [Golgi apparatus] => ADP [Golgi apparatus] + H+ [Golgi apparatus] + phosphatidylinositol-4,5-bisphosphate [Golgi apparatus]
   Genes: PI4KB

8. 1-Phosphatidylinositol 4-Kinase (No2) (RE2972GNo2)
   7.7809e-07 prot_P42356 [cytosol] + pmet_RE2972G [Golgi apparatus] => ADP [Golgi apparatus] + H+ [Golgi apparatus] + phosphatidylinositol-4,5-bisphosphate [Golgi apparatus]
   Genes: PI4KA

9. Phosphatidylinositol 3-Kinase (arm) (arm_RE2972R)
   1-phosphatidyl-1D-myo-inositol-5-phosphate + ATP => pmet_RE2972R  (endoplasmic reticulum)
   Genes: PI4KB or PI4KA

10. Phosphatidylinositol 3-Kinase (No1) (RE2972RNo1)
   7.7809e-07 prot_Q9UBF8 [cytosol] + pmet_RE2972R [endoplasmic reticulum] => ADP [endoplasmic reticulum] + H+ [endoplasmic reticulum] + phosphatidylinositol-4,5-bisphosphate [endoplasmic reticulum]
   Genes: PI4KB

11. Phosphatidylinositol 3-Kinase (No2) (RE2972RNo2)
   7.7809e-07 prot_P42356 [cytosol] + pmet_RE2972R [endoplasmic reticulum] => ADP [endoplasmic reticulum] + H+ [endoplasmic reticulum] + phosphatidylinositol-4,5-bisphosphate [endoplasmic reticulum]
   Genes: PI4KA

12. 1-Phosphatidylinositol-4-Phosphate 5-Kinase (arm) (arm_RE2974G)
   ATP + 1-phosphatidyl-1D-myo-inositol-3-phosphate => pmet_RE2974G  (Golgi apparatus)
   Genes: PIP5K1B or PIP5K1A or PIP5K1C

13. 1-Phosphatidylinositol-4-Phosphate 5-Kinase (No1) (RE2974GNo1)
   7.7809e-07 prot_O14986 [cytosol] + pmet_RE2974G [Golgi apparatus] => ADP [Golgi apparatus] + H+ [Golgi apparatus] + phosphatidylinositol-3,5-bisphosphate [Golgi apparatus]
   Genes: PIP5K1B

14. 1-Phosphatidylinositol-4-Phosphate 5-Kinase (arm) (arm_RE1957G)
   ATP + phosphatidylinositol-3,5-bisphosphate => pmet_RE1957G  (Golgi apparatus)
   Genes: PIP5K1B or PIP5K1A or PIP5K1C

15. 1-Phosphatidylinositol-4-Phosphate 5-Kinase (No1) (RE1957GNo1)
   7.7809e-07 prot_O14986 [cytosol] + pmet_RE1957G [Golgi apparatus] => ADP [Golgi apparatus] + H+ [Golgi apparatus] + phosphatidylinositol-3,4,5-trisphosphate [Golgi apparatus]
   Genes: PIP5K1B

16. 1-Phosphatidylinositol-4-Phosphate 5-Kinase (No2) (RE1957GNo2)
   7.7809e-07 prot_Q99755 [cytosol] + pmet_RE1957G [Golgi apparatus] => ADP [Golgi apparatus] + H+ [Golgi apparatus] + phosphatidylinositol-3,4,5-trisphosphate [Golgi apparatus]
   Genes: PIP5K1A

17. 1-Phosphatidylinositol-4-Phosphate 5-Kinase (No3) (RE1957GNo3)
   7.7809e-07 prot_O60331 [cytosol] + pmet_RE1957G [Golgi apparatus] => ADP [Golgi apparatus] + H+ [Golgi apparatus] + phosphatidylinositol-3,4,5-trisphosphate [Golgi apparatus]
   Genes: PIP5K1C

18. 1-Phosphatidylinositol-4-Phosphate 5-Kinase (No2) (RE2974GNo2)
   7.7809e-07 prot_Q99755 [cytosol] + pmet_RE2974G [Golgi apparatus] => ADP [Golgi apparatus] + H+ [Golgi apparatus] + phosphatidylinositol-3,5-bisphosphate [Golgi apparatus]
   Genes: PIP5K1A

19. 1-Phosphatidylinositol-4-Phosphate 5-Kinase (No3) (RE2974GNo3)
   7.7809e-07 prot_O60331 [cytosol] + pmet_RE2974G [Golgi apparatus] => ADP [Golgi apparatus] + H+ [Golgi apparatus] + phosphatidylinositol-3,5-bisphosphate [Golgi apparatus]
   Genes: PIP5K1C

20. 1-Phosphatidylinositol-4-Phosphate 5-Kinase (arm) (arm_RE2974R)
   1-phosphatidyl-1D-myo-inositol-3-phosphate + ATP => pmet_RE2974R  (endoplasmic reticulum)
   Genes: PIP4K2A or PIP4K2C or PIP4K2B

21. 1-Phosphatidylinositol-4-Phosphate 5-Kinase (No1) (RE2974RNo1)
   0.026455 prot_P48426 [cytosol] + pmet_RE2974R [endoplasmic reticulum] => ADP [endoplasmic reticulum] + H+ [endoplasmic reticulum] + phosphatidylinositol-3,5-bisphosphate [endoplasmic reticulum]
   Genes: PIP4K2A

22. 1-Phosphatidylinositol-4-Phosphate 5-Kinase (arm) (arm_RE1957R)
   ATP + phosphatidylinositol-3,5-bisphosphate => pmet_RE1957R  (endoplasmic reticulum)
   Genes: PIP4K2A or PIP4K2C or PIP4K2B

23. 1-Phosphatidylinositol-4-Phosphate 5-Kinase (No1) (RE1957RNo1)
   0.026455 prot_P48426 [cytosol] + pmet_RE1957R [endoplasmic reticulum] => ADP [endoplasmic reticulum] + H+ [endoplasmic reticulum] + phosphatidylinositol-3,4,5-trisphosphate [endoplasmic reticulum]
   Genes: PIP4K2A

24. Phosphatidylinositol-3,4,5-Trisphosphate 3-Phosphatase (No1) (RE3268RNo1)
   H2O [endoplasmic reticulum] + phosphatidylinositol-3,4,5-trisphosphate [endoplasmic reticulum] + 2.8607e-07 prot_Q6XPS3 [cytosol] => phosphatidylinositol-3,5-bisphosphate [endoplasmic reticulum] + Pi [endoplasmic reticulum]
   Genes: TPTE2

25. Phosphatidylinositol-3,4,5-Trisphosphate 3-Phosphatase (reversible) (No1) (RE3268R_REVNo1)
   phosphatidylinositol-3,5-bisphosphate [endoplasmic reticulum] + Pi [endoplasmic reticulum] + 2.8607e-07 prot_Q6XPS3 [cytosol] => H2O [endoplasmic reticulum] + phosphatidylinositol-3,4,5-trisphosphate [endoplasmic reticulum]
   Genes: TPTE2

26. 1-Phosphatidylinositol-4-Phosphate 5-Kinase (No2) (RE1957RNo2)
   0.026455 prot_Q8TBX8 [cytosol] + pmet_RE1957R [endoplasmic reticulum] => ADP [endoplasmic reticulum] + H+ [endoplasmic reticulum] + phosphatidylinositol-3,4,5-trisphosphate [endoplasmic reticulum]
   Genes: PIP4K2C

27. 1-Phosphatidylinositol-4-Phosphate 5-Kinase (No3) (RE1957RNo3)
   0.026455 prot_P78356 [cytosol] + pmet_RE1957R [endoplasmic reticulum] => ADP [endoplasmic reticulum] + H+ [endoplasmic reticulum] + phosphatidylinositol-3,4,5-trisphosphate [endoplasmic reticulum]
   Genes: PIP4K2B

28. 1-Phosphatidylinositol-4-Phosphate 5-Kinase (No2) (RE2974RNo2)
   0.026455 prot_Q8TBX8 [cytosol] + pmet_RE2974R [endoplasmic reticulum] => ADP [endoplasmic reticulum] + H+ [endoplasmic reticulum] + phosphatidylinositol-3,5-bisphosphate [endoplasmic reticulum]
   Genes: PIP4K2C

29. 1-Phosphatidylinositol-4-Phosphate 5-Kinase (No3) (RE2974RNo3)
   0.026455 prot_P78356 [cytosol] + pmet_RE2974R [endoplasmic reticulum] => ADP [endoplasmic reticulum] + H+ [endoplasmic reticulum] + phosphatidylinositol-3,5-bisphosphate [endoplasmic reticulum]
   Genes: PIP4K2B

30. Phospholipase D (No1) (RE3273CNo1)
   H2O + PI pool + 0.00029869 prot_O14939 => H+ + inositol + phosphatidate-LD-PI pool  (cytosol)
   Genes: PLD2

31. Phospholipase D (No1) (RE3273GNo1)
   H2O [Golgi apparatus] + PI pool [Golgi apparatus] + 0.00029869 prot_Q13393 [cytosol] => H+ [Golgi apparatus] + inositol [Golgi apparatus] + phosphatidate-LD-PI pool [Golgi apparatus]
   Genes: PLD1

32. Phospholipase D (No1) (RE3273RNo1)
   H2O [endoplasmic reticulum] + PI pool [endoplasmic reticulum] + 0.00029869 prot_Q13393 [cytosol] => H+ [endoplasmic reticulum] + inositol [endoplasmic reticulum] + phosphatidate-LD-PI pool [endoplasmic reticulum]
   Genes: PLD1

33. Phosphatidylinositol-3,4-Bisphosphate 4-Phosphatase (RE1447N), EC 3.1.3.66
   H2O + phosphatidylinositol-4,5-bisphosphate => 1-phosphatidyl-1D-myo-inositol-5-phosphate + Pi  (nucleus)

34. Phosphatidylinositol-3,4,5-Trisphosphate 3-Phosphatase (RE1448N), EC 3.1.3.67
   1-phosphatidyl-1D-myo-inositol-5-phosphate + H2O => PI pool + Pi  (nucleus)

35. Phosphatidylinositol-3,4-Bisphosphate 4-Phosphatase (reversible) (RE1447N_REV), EC 3.1.3.66
   1-phosphatidyl-1D-myo-inositol-5-phosphate + Pi => H2O + phosphatidylinositol-4,5-bisphosphate  (nucleus)

36. Phosphatidylinositol 3-Kinase (arm) (arm_RE2973N)
   1-phosphatidyl-1D-myo-inositol-5-phosphate + ATP => pmet_RE2973N  (nucleus)
   Genes: (PIK3C2A and PIK3C2B) or PIK3C2G

37. Phosphatidylinositol 3-Kinase (No1) (RE2973NNo1)
   7.7809e-07 prot_O00443 [cytosol] + 7.7809e-07 prot_O00750 [cytosol] + pmet_RE2973N [nucleus] => ADP [nucleus] + H+ [nucleus] + phosphatidylinositol-3,5-bisphosphate [nucleus]
   Genes: PIK3C2A and PIK3C2B

38. Phosphatidylinositol 3-Kinase (No2) (RE2973NNo2)
   7.7809e-07 prot_O75747 [cytosol] + pmet_RE2973N [nucleus] => ADP [nucleus] + H+ [nucleus] + phosphatidylinositol-3,5-bisphosphate [nucleus]
   Genes: PIK3C2G

39. Phosphatidylinositol-3,4-Bisphosphate 4-Phosphatase (No1) (RE1447MNo1)
   H2O [mitochondria] + phosphatidylinositol-4,5-bisphosphate [mitochondria] + 5.0413e-07 prot_Q9NWU1 [cytosol] => Pi [mitochondria] + 1-phosphatidyl-1D-myo-inositol-5-phosphate [mitochondria]
   Genes: OXSM

40. 1-Phosphatidylinositol 4-Kinase (arm) (arm_RE2972M)
   ATP + 1-phosphatidyl-1D-myo-inositol-5-phosphate => pmet_RE2972M  (mitochondria)
   Genes: PI4KB or PI4KA

41. 1-Phosphatidylinositol 4-Kinase (No1) (RE2972MNo1)
   7.7809e-07 prot_Q9UBF8 [cytosol] + pmet_RE2972M [mitochondria] => ADP [mitochondria] + H+ [mitochondria] + phosphatidylinositol-4,5-bisphosphate [mitochondria]
   Genes: PI4KB

42. 1-Phosphatidylinositol 4-Kinase (No2) (RE2972MNo2)
   7.7809e-07 prot_P42356 [cytosol] + pmet_RE2972M [mitochondria] => ADP [mitochondria] + H+ [mitochondria] + phosphatidylinositol-4,5-bisphosphate [mitochondria]
   Genes: PI4KA

43. Phosphatidylinositol-3,4-Bisphosphate 4-Phosphatase (reversible) (No1) (RE1447M_REVNo1)
   Pi [mitochondria] + 1-phosphatidyl-1D-myo-inositol-5-phosphate [mitochondria] + 5.0413e-07 prot_Q9NWU1 [cytosol] => H2O [mitochondria] + phosphatidylinositol-4,5-bisphosphate [mitochondria]
   Genes: OXSM

Genes: PIGZ, PIGS, PIGU, PIGK, GPAA1, PIGF, PIGG, OXSM, PIP5K1B, PIP5K1A, PIP5K1C, PIP4K2A, PIP4K2C, PIP4K2B, PI4KB, PI4KA, PIK3C2A, PIK3C2B, PIK3C2G, TPTE2, PLD2, PLD1